# Cell wall organisation > cutin and suberin > cuticular lipid formation > alkane-forming pathway > CER1-CER3 alkane-forming complex > aldehyde decarbonylase component CER1

Organism: Musa acuminata
Source: MapMan bin assignment (PLAZA 5.0)

Genes assigned to this bin (2):
- Ma01_g13710
- Ma11_g15810

Identifier: 21.9.1.7.1.1
Parent bin: Cell wall organisation > cutin and suberin > cuticular lipid formation > alkane-forming pathway > CER1-CER3 alkane-forming complex
